2,4,5-trichlorophenoxyacetate degradation in Roseitalea porphyridii
Subsystem of Roseitalea-porphyridii (paromita98/RECONSTRUCTION-OF-GENOME-SCALE-METABOLIC-MODEL), a genome-scale metabolic model of Roseitalea porphyridii. It holds 5 reactions and 2 genes.

reaction | equation | compartment | EC | gene rule | PMID
Benzene-1,2,4-triol:oxygen 1,2-oxidoreductase (decyclizing) | O2 + Hydroxyquinol => 2 H+ + Maleylacetate | cytosol | 1.13.11.37 | NZ_CP036532_1_1235024_1234185 | -
3-oxoadipate:NAD+ oxidoreductase | H+ + NADH + Maleylacetate => NAD + 3-Oxoadipate | cytosol | 1.3.1.32 | NZ_CP036532_1_1242757_1241708 | -
3-oxoadipate:NADP+ oxidoreductase | H+ + NADPH + Maleylacetate => NADP + 3-Oxoadipate | cytosol | 1.3.1.32 | NZ_CP036532_1_1242757_1241708 | -
Benzene-1,2,4-triol:oxygen 1,2-oxidoreductase (decyclizing) | O2 + Hydroxyquinol => 2 H+ + 3-Hydroxy-cis,cis-muconate | cytosol | 1.13.11.37 | NZ_CP036532_1_1235024_1234185 | -
maleylacetate reductase | H+ + NADH + 5-Methylmaleylacetate => NAD + 2-Methyl-3-oxoadipate | cytosol | 1.3.1.32 | NZ_CP036532_1_1242757_1241708 | -